MapMan bin: Cell cycle organisation > DNA replication
Species: Digitaria exilis
Database: MapMan bin assignment (PLAZA 5.0)
Identifier: 13.2
Parent bin: Cell cycle organisation
Child terms with annotated genes: Cell cycle organisation > DNA replication > preinitiation (42); Cell cycle organisation > DNA replication > initiation (23); Cell cycle organisation > DNA replication > elongation (47); Cell cycle organisation > DNA replication > maturation (13); Cell cycle organisation > DNA replication > telomere replication (25); Cell cycle organisation > DNA replication > endoreduplication (3)

Cell cycle organisation > DNA replication > preinitiation (42):
Dexi1A01G0017360, Dexi1A01G0024200, Dexi1A01G0027220, Dexi1A01G0030250, Dexi1B01G0023240, Dexi1B01G0028270, Dexi1B01G0029140, Dexi2A01G0034040, Dexi2B01G0012930, Dexi2B01G0032790, Dexi3A01G0006960, Dexi3A01G0021060, Dexi3A01G0032340, Dexi3B01G0006950, Dexi3B01G0021620, Dexi3B01G0033830, Dexi4A01G0006430, Dexi4B01G0004370, Dexi5A01G0005550, Dexi5A01G0009540, Dexi5A01G0017040, Dexi5A01G0023640, Dexi5A01G0032950, Dexi5B01G0005200, Dexi5B01G0005650,
Dexi5B01G0009840, Dexi5B01G0017380, Dexi5B01G0023840, Dexi5B01G0033090, Dexi6A01G0004270, Dexi6B01G0003980, Dexi8A01G0010050, Dexi8B01G0009000, Dexi9A01G0007990, Dexi9A01G0019750, Dexi9A01G0044940, Dexi9B01G0007560, Dexi9B01G0023400, Dexi9B01G0044270, DexiUA01G0011630, DexiUA01G0020820, DexiUA01G0024390

Cell cycle organisation > DNA replication > initiation (23):
Dexi3B01G0021270 Dexi3A01G0022090 Dexi3B01G0022800 Dexi2B01G0036510 Dexi2B01G0036300 Dexi4A01G0008350 Dexi6B01G0008640 Dexi9A01G0038030 Dexi9B01G0043860 Dexi5B01G0003050 Dexi3A01G0001430 Dexi2A01G0037490 Dexi2B01G0023210 Dexi8A01G0001450 Dexi9A01G0044600 Dexi6A01G0009800 Dexi4B01G0008710 Dexi8B01G0001330 Dexi2A01G0024490 Dexi3B01G0001560 Dexi2A01G0037290 Dexi3A01G0020740 Dexi9B01G0036960

Cell cycle organisation > DNA replication > elongation (47):
- Dexi5A01G0011080
- Dexi1A01G0013700
- Dexi1A01G0030620
- Dexi1B01G0014050
- Dexi5B01G0011450
- Dexi3A01G0008590
- Dexi7B01G0016600
- Dexi5B01G0002670
- Dexi1A01G0027660
- Dexi1B01G0029500
- DexiUA01G0020050
- Dexi2A01G0023550
- Dexi1B01G0031210
- Dexi7B01G0005390
- Dexi5A01G0002620
- Dexi3B01G0008770
- Dexi3A01G0008600
- Dexi9B01G0047740
- Dexi1B01G0027850
- Dexi3A01G0026440
- Dexi6B01G0004780
- Dexi2B01G0024430
- Dexi1A01G0027750
- Dexi2A01G0025830
- Dexi3A01G0006580
- Dexi8B01G0004970
- Dexi8A01G0005800
- Dexi7A01G0004490
- Dexi5B01G0033770
- Dexi3B01G0027250
- Dexi9A01G0048340
- Dexi3B01G0004580
- Dexi7A01G0015900
- Dexi6A01G0016820
- DexiUA01G0007080
- Dexi8A01G0012880
- Dexi2B01G0022200
- Dexi5A01G0011170
- Dexi9A01G0005740
- Dexi1B01G0012890
- Dexi9A01G0043050
- Dexi8B01G0011590
- Dexi5A01G0033560
- Dexi6A01G0005130
- Dexi1A01G0021230
- Dexi6B01G0014180
- Dexi3B01G0006550

Cell cycle organisation > DNA replication > maturation (13):
Dexi3B01G0018150 Dexi9B01G0002250 Dexi2A01G0017490 Dexi7A01G0009850 Dexi2B01G0016500 Dexi3A01G0003390 Dexi1A01G0005420 Dexi3A01G0017740 Dexi1B01G0005140 Dexi7B01G0010720 Dexi3B01G0003420 Dexi9A01G0002500 Dexi7A01G0017010

Cell cycle organisation > DNA replication > telomere replication (25):
Dexi1A01G0016490, Dexi1A01G0028380, Dexi1B01G0015410, Dexi1B01G0027040, Dexi2A01G0003450, Dexi2A01G0005340, Dexi2A01G0016440, Dexi2A01G0037650, Dexi2B01G0003270, Dexi2B01G0004810, Dexi2B01G0015470, Dexi2B01G0036670, Dexi4A01G0005970, Dexi4B01G0004900, Dexi7A01G0009280, Dexi7A01G0009290, Dexi7A01G0009810, Dexi7B01G0010180, Dexi7B01G0010670, Dexi9A01G0022120, Dexi9A01G0034710, Dexi9A01G0039910, Dexi9B01G0033450, Dexi9B01G0038950, DexiUA01G0027360

Cell cycle organisation > DNA replication > endoreduplication (3):
Dexi2A01G0013770, Dexi2B01G0012850, TOP6A
